EMBL GEMs Spiribacter curvatus UAH SP71: Fatty Acid Metabolism
Organism: Spiribacter curvatus UAH SP71
4 reactions.
The model file names no subsystems; reactions are grouped by the subsystem or pathway that their identifiers have in BiGG, VMH, KEGG or MetaCyc, so a group may be only a fragment of its pathway.

reaction | equation | compartment | EC | gene rule | PMID
FAO10 | ATP + 9 CoA + 7 FAD + 8 H2O + 8 NAD+ + Octadecenoate (n-C18:1) => 9 Acetyl-CoA + AMP + 7 FADH2 + 8 H+ + 8 NADH + Diphosphate | cytosol | - | - | -
PLIPA1E160 | H2O + Phosphatidylethanolamine (dihexadecanoyl, n-C16:0) => 2-Acyl-sn-glycero-3-phosphoethanolamine (n-C16:0) + H+ + Hexadecanoate (n-C16:0) | cytosol | 3.1.1.32 | - | -
PLIPA1E180 | H2O + Phosphatidylethanolamine (dioctadecanoyl, n-C18:0) => 2-Acyl-sn-glycero-3-phosphoethanolamine (n-C18:0) + H+ + Octadecanoate (n-C18:0) | cytosol | 3.1.1.32 | - | -
Fatty acid oxidation (octadecanoate) | ATP + 9 CoA + 8 FAD + 8 H2O + 8 NAD+ + Octadecanoate (n-C18:0) => 9 Acetyl-CoA + AMP + 8 FADH2 + 8 H+ + 8 NADH + Diphosphate | cytosol | - | - | -